One subsystem of 1702285.3 (emmamglass/ProbioticsAndWomensHealth), a genome-scale metabolic model of Intestinimonas gabonensis: 5 reactions and 4 genes.
The model file names no subsystems; reactions are grouped by the subsystem or pathway that their identifiers have in BiGG, VMH, KEGG or MetaCyc, so a group may be only a fragment of its pathway.
Gene identifiers with a prefix, such as palb:EJC50_05875, appear to be sequence matches in KEGG and can belong to other species.

1. L-Galactose:Nad+ 1-Oxidoreductase, EC 1.1.1.122, 1.1.1.316
   L-Galactose + NAD <=> L-Galactono-1,4-lactone + NADH + H+  (cytosol)
   Genes: palb:EJC50_05875

2. 5-Dehydro-4-deoxy-D-glucarate tartronate-semialdehyde-lyase, EC 4.1.2.20
   5-Dehydro-4-deoxy-D-glucarate <=> Tartronate semialdehyde + Pyruvate  (cytosol)
   Genes: ova:OBV_33480

3. rxn02346, EC 4.1.2.20
   Pyruvate + Tartronate semialdehyde <=> 2-Dehydro-3-deoxy-D-glucarate  (cytosol)
   Genes: ova:OBV_33480

4. D-Glucuronolactone:NAD+ oxidoreductase, EC 1.2.1.3
   Glucurone + 2 H2O + NAD <=> D-Glucarate + NADH + 3 H+  (cytosol)
   Genes: ibu:IB211_02280

5. L-Gulono-1,4-lactone lactonohydrolase, EC 3.1.1.17, 3.1.1.25
   L-Gulonolactone + H2O <=> Gulonate + H+  (cytosol)
   Genes: hhy:Halhy_0725

Genes: palb:EJC50_05875, ova:OBV_33480, ibu:IB211_02280, hhy:Halhy_0725

Subsystem: Ascorbate and aldarate metabolism